A KEGG organism pathway
Organism: Bipolaris sorokiniana (Eukaryotes > Fungi > Ascomycetes > Dothideomycetes)
Genes are placed on KEGG's reference pathway by orthology. The organism may not use every step.

Reaction sequence 1:
1) 1-Phosphatidyl-D-myo-inositol => (GlcNAc)1 (Ino-P)1. UDP-N-acetyl-D-glucosamine + 1-Phosphatidyl-D-myo-inositol <=> UDP + G00143 (R05916, EC 2.4.1.198). Catalysed by phosphatidylinositol N-acetylglucosaminyltransferase subunit A: COCSADRAFT_185707; phosphatidylinositol N-acetylglucosaminyltransferase subunit C: COCSADRAFT_86667; phosphatidylinositol N-acetylglucosaminyltransferase subunit Q: COCSADRAFT_81026; phosphatidylinositol N-acetylglucosaminyltransferase subunit P: COCSADRAFT_293574; dolichol phosphate-mannose biosynthesis regulatory protein: COCSADRAFT_308878.
2) (GlcNAc)1 (Ino-P)1 => (GlcN)1 (Ino-P)1. G00143 + H2O <=> G00144 + Acetate (R05917, EC 3.5.1.89). Catalysed by N-acetylglucosaminylphosphatidylinositol deacetylase: COCSADRAFT_88447.
3) (GlcN)1 (Ino-P)1 => (GlcN)1 (Ino(acyl)-P)1. G00144 + Palmitoyl-CoA <=> G00145 + CoA (R05918, EC 2.3.-.-). Catalysed by glucosaminylphosphatidylinositol acyltransferase: COCSADRAFT_40905.
4) (GlcN)1 (Ino(acyl)-P)1 => (GlcN)1 (Ino(acyl)-P)1 (Man)1. Dolichyl phosphate D-mannose + G00145 <=> Dolichyl phosphate + G00146 (R05919, EC 2.4.1.-). Catalysed by GPI mannosyltransferase 1 subunit M: COCSADRAFT_114688.
5) (GlcN)1 (Ino(acyl)-P)1 (Man)1 <=> (GlcN)1 (Ino(acyl)-P)1 (Man)2. G00146 + Dolichyl phosphate D-mannose <=> G13128 + Dolichyl phosphate (R12350, EC 2.4.1.-). Catalysed by GPI mannosyltransferase 2: COCSADRAFT_177911.
6) (GlcN)1 (Ino(acyl)-P)1 (Man)2 <=> (GlcN)1 (Ino(acyl)-P)1 (Man)2 (EtN)1 (P)1. G13128 + Phosphatidylethanolamine <=> G00148 + 1,2-Diacyl-sn-glycerol (R12351, EC 2.7.-.-). Catalysed by GPI ethanolamine phosphate transferase 1: COCSADRAFT_116023.
7) (GlcN)1 (Ino(acyl)-P)1 (Man)2 (EtN)1 (P)1 => (GlcN)1 (Ino(acyl)-P)1 (Man)3 (EtN)1 (P)1. Dolichyl phosphate D-mannose + G00148 <=> Dolichyl phosphate + G00149 (R05922, EC 2.4.1.-). Catalysed by GPI mannosyltransferase 3: COCSADRAFT_223657.
8) (GlcN)1 (Ino(acyl)-P)1 (Man)3 (EtN)1 (P)1 => (GlcN)1 (Ino(acyl)-P)1 (Man)3 (EtN)2 (P)2. Phosphatidylethanolamine + G00149 <=> 1,2-Diacyl-sn-glycerol + G13044 (R08107, EC 2.7.-.-). Catalysed by GPI ethanolamine phosphate transferase 2/3 subunit F: COCSADRAFT_116238; GPI ethanolamine phosphate transferase 3 subunit O: COCSADRAFT_30610.
9) (GlcN)1 (Ino(acyl)-P)1 (Man)3 (EtN)2 (P)2 => (GlcN)1 (Ino(acyl)-P)1 (Man)3 (EtN)3 (P)3. Phosphatidylethanolamine + G13044 <=> 1,2-Diacyl-sn-glycerol + G13152 (R12702, EC 2.7.-.-). Catalysed by GPI ethanolamine phosphate transferase 2/3 subunit F: COCSADRAFT_116238; ethanolamine phosphate transferase 2 subunit G: COCSADRAFT_111827.

Reaction sequence 2 (genes listed for only part of it):
1) C22970 => C22971. C22970 + H2O <=> C22971 + Hexadecanoic acid (R13398, EC 3.-.-.-). Catalysed by GPI inositol-deacylase: COCSADRAFT_219010.
2) C22971 => C22963. C22971 + H2O <=> C22963 + Ethanolamine phosphate (R13399, EC 3.1.-.-). Catalysed by ethanolamine phosphate phosphodiesterase: COCSADRAFT_135470.
3) C22963 => C22964. C22963 + H2O <=> C22964 + Unsaturated fatty acid (R13394, EC 3.1.1.-). Catalysed by post-GPI attachment to proteins factor 3: COCSADRAFT_185894.
4) C22964 => C22965. Reaction R13396. No gene is listed for this step.

Further reactions:
Dolichyl phosphate D-mannose + (GlcN)1 (Ino(acyl)-P)1 (Man)3 (EtN)1 (P)1 => (GlcN)1 (Ino(acyl)-P)1 (Man)4 (EtN)1 (P)1. Dolichyl phosphate D-mannose + G00149 <=> Dolichyl phosphate + G00140 (R07129, EC 2.4.1.-). Catalysed by GPI mannosyltransferase 4: COCSADRAFT_111846.
(GlcN)1 (Ino(acyl)-P)1 (Man)4 (EtN)1 (P)1 + Phosphatidylethanolamine => (GlcN)1 (Ino(acyl)-P)1 (Man)4 (EtN)2 (P)2. Phosphatidylethanolamine + G00140 <=> 1,2-Diacyl-sn-glycerol + G00141 (R05923, EC 2.7.-.-). Catalysed by GPI ethanolamine phosphate transferase 2/3 subunit F: COCSADRAFT_116238; GPI ethanolamine phosphate transferase 3 subunit O: COCSADRAFT_30610.
(GlcN)1 (Ino(acyl)-P)1 (Man)4 (EtN)2 (P)2 + Phosphatidylethanolamine => (GlcN)1 (Ino(acyl)-P)1 (Man)4 (EtN)3 (P)3. Phosphatidylethanolamine + G00141 <=> 1,2-Diacyl-sn-glycerol + G00151 (R05924, EC 2.7.-.-). Catalysed by GPI ethanolamine phosphate transferase 2/3 subunit F: COCSADRAFT_116238; ethanolamine phosphate transferase 2 subunit G: COCSADRAFT_111827.
C22972 => Hexadecanoic acid + C22966. C22972 + H2O <=> C22966 + Hexadecanoic acid (R12687, EC 3.-.-.-). Catalysed by GPI inositol-deacylase: COCSADRAFT_219010.

Other genes on the map:
COCSADRAFT_33725: hypothetical protein [K05289]
COCSADRAFT_32920: hypothetical protein [K05290]
COCSADRAFT_86986: hypothetical protein [K05291]
COCSADRAFT_143044: hypothetical protein [K05292]
COCSADRAFT_140249: hypothetical protein [K05293]

Name of this pathway: Glycosylphosphatidylinositol (GPI)-anchor biosynthesis - Bipolaris sorokiniana
KEGG pathway bsc00563
Class: Metabolism > Glycan biosynthesis and metabolism
